7,8-dihydroneopterin triphosphate biosynthesis in Pseudomonas floridensis

Class: Cofactor biosynthesis. Proteins placed by automatic annotation (unreviewed entries).

Sub-pathway: 7,8-dihydroneopterin triphosphate from GTP
Step 1 of 1: GTP cyclohydrolase I (EC 3.5.4.16). Genes: BZK31_28400 (A0A1X0MLQ2), folE2 (BZK31_17315, A0A1X0N324)
  GTP + H2O = 7,8-dihydroneopterin 3'-triphosphate + formate + H(+) [RHEA:17473]

Not placed at a step:
Other members. Genes: BZK31_05745 (A0A1X0N9N9)
